# Sulfur relay system - Arsenophonus apicola ArsBeeUS
KEGG pathway aet04122
Organism: Arsenophonus apicola ArsBeeUS (Prokaryotes > Bacteria > Enterobacteria > Arsenophonus)
Projected from a reference pathway through KEGG orthologs, so not all of it need apply to this organism.
Only part of this genome's gene assignments is listed here.
Class: Genetic Information Processing > Folding, sorting and degradation

Interactions and regulation (reference wiring, genes placed by orthology)
  LDL57_04440 [iscS] activates sseA.
  LDL57_04440 [iscS] activates tusA.
  tusA activates tusD.
  tusD activates tusC.
  moaD binds moeB.
  moaD activates moaE.
  LDL57_04440 [iscS] activates moeB.
  tusB activates tusC.
  LDL57_04440 [iscS] activates thiI.

Genes
  mnmA (LDL57_06135): tRNA 2-thiouridine(34) synthase MnmA [K00566; EC 2.8.1.13]
  sseA (LDL57_09400): 3-mercaptopyruvate sulfurtransferase [K01011; EC 2.8.1.1, 2.8.1.2]
  thiI (LDL57_12750): tRNA 4-thiouridine(8) synthase ThiI [K03151; EC 2.8.1.4]
  thiS (LDL57_14700): sulfur carrier protein [K03154]
  moaE (LDL57_09445): molybdopterin synthase catalytic subunit MoaE [K03635; EC 2.8.1.12]
  moaD (LDL57_09450): sulfur-carrier protein [K03636]
  moaC (LDL57_09455): cyclic pyranopterin monophosphate synthase MoaC [K03637; EC 4.6.1.17]
  moaA (LDL57_09460): GTP 3',8-cyclase MoaA [K03639; EC 4.1.99.22]
  mog (LDL57_12970): molybdopterin adenylyltransferase [K03831; EC 2.7.7.75]
  tusA (LDL57_14115): tRNA 2-thiouridine synthesizing protein A [K04085; EC 2.8.1.-]
  LDL57_04440: IscS subfamily cysteine desulfurase [K04487; EC 2.8.1.7]
  tusD (LDL57_14795): tRNA 2-thiouridine synthesizing protein D [K07235; EC 2.8.1.-]
  tusC (LDL57_14790): tRNA 2-thiouridine synthesizing protein C [K07236]
  tusB (LDL57_14785): tRNA 2-thiouridine synthesizing protein B [K07237]
  moeB (LDL57_09370): molybdopterin-synthase adenylyltransferase MoeB [K21029; EC 2.7.7.80]
